Carbon fixation pathways in prokaryotes - Thermofilum adornatum 1505
KEGG pathway tcb00720
Organism: Thermofilum adornatum 1505 (Prokaryotes > Archaea > Thermoproteota > Thermofilum)
Derived from the reference map by orthology, which does not show that the pathway is active here.
Class: Metabolism > Energy metabolism

Carbon fixation is an important pathway for autotrophs living in various environments. Plants and cyanobacteria fix CO2 as organic compounds using solar energy mainly by the reductive pentose phosphate cycle (also called Calvin cycle, Calvin-Benson cycle, or Calvin-Benson-Bassham cycle). There are, at least, five additional carbon fixation pathways known to exist in autotrophic bacteria and archaea, which differ in reducing compounds, energy source, and oxygen sensitivity of enzymes. (i) The reductive citric acid cycle (Arnon-Buchanan cycle) is found in microaerophiles and anaerobes, such as green sulfur bacteria. In one complete turn of this cycle, four molecules of CO2 are fixed by the enzymes that are sensitive to oxygen, resulting in the production of one molecule of oxaloacetate, which is itself an intermediate of the cycle. (ii) The reductive acetyl-CoA pathway (Wood-Ljungdahl pathway) is found in strictly anaerobic bacteria and archaea (Proteobacteria, Planctomycetes, Spirochaetes, and Euryarchaeota), some of which are methane-forming. A bifunctional enzyme, carbon monoxide dehydrogenase/acetyl-CoA synthase, catalyzes the reactions from CO2 to CO and from CO2 to a methyl group, and then to generate acetyl-CoA. (iii) The 3-hydroxypropionate bicycle is found in some green non-sulphur bacteria of the family Chloroflexaceae. In one complete turn of this bicycle, three molecules of bicarbonate are converted into one molecule of pyruvate. In addition, this bicycle provides the secondary benefit of useful intermediates for biosynthesis: acetyl-CoA, glyoxylate, and succinyl-CoA. (iv) The hydroxypropionate-hydroxybutyrate cycle is found in aerobic Crenarchaeota, Acidianus, Metallosphaera, and Sulfolobales. Some of the intermediates and the carboxylation reactions are the same as in the 3-hydroxypropionate bicycle. One complete turn of this cycle generates two molecules of acetyl-CoA, one of which is reutilized in the the cycle and the other is removed for cell material biosynthesis. (v) The dicarboxylate-hydroxybutyrate cycle was named after its intermediates: succinate (a kind of dicarboxylate) and hydroxybutyrate. This cycle has been found only in Ignicoccus hospitals, a strictly anaerobic hyperthermophilic archaea. Recent genome study suggests that this cycle may exist in Desulfurococcales (to which Ignicoccus belongs) and Thermoproteales (a taxon close to the origin of archaea). The first half of the cycle, from acetyl-CoA to succinate-CoA, corresponds to the reductive citric acid cycle and the latter half of the cycle, from succinate-CoA to two molecules of acetyl-CoA, corresponds to the hydroxypropionate-hydroxybutyrate cycle.

[Reactions]
- Succinate <=> Fumarate. Quinone + Succinate <=> Hydroquinone + Fumarate (R02164, EC 1.3.5.1). Catalysed by succinate dehydrogenase iron-sulfur subunit: TCARB_0439; succinate dehydrogenase cytochrome b subunit: TCARB_0438; succinate dehydrogenase membrane anchor subunit: TCARB_0437.
- Acetoacetyl-CoA => Acetyl-CoA. 2 Acetyl-CoA <=> CoA + Acetoacetyl-CoA (R00238, EC 2.3.1.9). Catalysed by acetyl-CoA C-acetyltransferase: TCARB_0134, TCARB_1059.
- Acetyl-CoA => Pyruvate. 2 Reduced ferredoxin + Acetyl-CoA + CO2 + 2 H+ <=> 2 Oxidized ferredoxin + Pyruvate + CoA (R01196, EC 1.2.7.1, 1.2.7.11). Catalysed by pyruvate ferredoxin oxidoreductase alpha subunit: TCARB_1863, TCARB_1710; pyruvate ferredoxin oxidoreductase beta subunit: TCARB_1711, TCARB_1864; pyruvate ferredoxin oxidoreductase delta subunit: TCARB_1709, TCARB_1862; pyruvate ferredoxin oxidoreductase gamma subunit: TCARB_1708, TCARB_1861; 2-oxoglutarate/2-oxoacid ferredoxin oxidoreductase subunit alpha: TCARB_1071, TCARB_0262; 2-oxoglutarate/2-oxoacid ferredoxin oxidoreductase subunit beta: TCARB_1072, TCARB_0261.
- Pyruvate => Phosphoenolpyruvate. ATP + Pyruvate + H2O <=> AMP + Phosphoenolpyruvate + Orthophosphate (R00199, EC 2.7.9.2). Catalysed by pyruvate, water dikinase: TCARB_1890.
- Pyruvate => Oxaloacetate. ATP + Pyruvate + HCO3- <=> ADP + Orthophosphate + Oxaloacetate (R00344, EC 6.4.1.1). Catalysed by pyruvate carboxylase subunit A: TCARB_1387.
- Succinate => Succinyl-CoA. ATP + Succinate + CoA <=> ADP + Orthophosphate + Succinyl-CoA (R00405, EC 6.2.1.5). Catalysed by succinyl-CoA synthetase alpha subunit: TCARB_1768; succinyl-CoA synthetase beta subunit: TCARB_1767.
- Succinyl-CoA => 2-Oxoglutarate. 2 Reduced ferredoxin + Succinyl-CoA + CO2 + 2 H+ <=> 2 Oxidized ferredoxin + 2-Oxoglutarate + CoA (R01197, EC 1.2.7.11, 1.2.7.3). Catalysed by 2-oxoglutarate/2-oxoacid ferredoxin oxidoreductase subunit alpha: TCARB_1071, TCARB_0262; 2-oxoglutarate/2-oxoacid ferredoxin oxidoreductase subunit beta: TCARB_1072, TCARB_0261.
- CO2 => CO. CO + H2O + 2 Oxidized ferredoxin <=> CO2 + 2 Reduced ferredoxin + 2 H+ (R07157, EC 1.2.7.4). Catalysed by anaerobic carbon-monoxide dehydrogenase iron sulfur subunit: TCARB_0869; anaerobic carbon-monoxide dehydrogenase catalytic subunit: TCARB_0870.
- Acetate => Acetyl-CoA. ATP + Acetate + CoA <=> AMP + Diphosphate + Acetyl-CoA (R00235, EC 6.2.1.1). Catalysed by acetyl-CoA synthetase: TCARB_0218, TCARB_0618.

[Compounds on the reference map, across all species]
CO2; Pyruvate; Acetyl-CoA; 2-Oxoglutarate; Acetate; Oxaloacetate; Succinate; Glyoxylate; Formate; Phosphoenolpyruvate; Malonyl-CoA; Succinyl-CoA; Propanoyl-CoA; Tetrahydrofolate; Fumarate; 5,10-Methylenetetrahydrofolate; (S)-Malate; Citrate; 3-Oxopropanoate; Acetyl phosphate; Succinate semialdehyde; 10-Formyltetrahydrofolate; CO; HCO3-; Isocitrate; Acetoacetyl-CoA; cis-Aconitate; 5-Methyltetrahydrofolate; 5,10-Methenyltetrahydrofolate; (3S)-Citryl-CoA; (S)-Methylmalonyl-CoA; Crotonoyl-CoA; Propenoyl-CoA; 4-Hydroxybutanoic acid; (3S)-Citramalyl-CoA; 3-Hydroxypropanoate; (S)-3-Hydroxybutanoyl-CoA; (R)-Methylmalonyl-CoA; L-Malyl-CoA; 3-Hydroxypropionyl-CoA; L-erythro-3-Methylmalyl-CoA; 2-Methylfumaryl-CoA; 4-Hydroxybutyryl-CoA; 3-Methylfumaryl-CoA

[Related pathways]
- Carbon fixation by Calvin cycle
